EMBL GEMs Arenibacter nanhaiticus CGMCC 1 8863: Amino Acid Metabolism
Organism: Arenibacter nanhaiticus CGMCC 1 8863
4 reactions and 3 genes.
The model file names no subsystems; reactions are grouped by the subsystem or pathway that their identifiers have in BiGG, VMH, KEGG or MetaCyc, so a group may be only a fragment of its pathway.

reaction | equation | compartment | EC | gene rule | PMID
ALAD_L: L-alanine dehydrogenase | L-Alanine + H2O + Nicotinamide adenine dinucleotide → H+ + Nicotinamide adenine dinucleotide - reduced + Ammonium + Pyruvate | cytosol | 1.4.1.1 | WP_072763440.1 | -
PUTA3 | L-Glutamate 5-semialdehyde + H2O + Nicotinamide adenine dinucleotide → L-Glutamate + 2 H+ + Nicotinamide adenine dinucleotide - reduced | cytosol | 1.2.1.88 | WP_072763442.1 | -
ORNTAC: Ornithine transacetylase | N2-Acetyl-L-ornithine + L-Glutamate ⇌ N-Acetyl-L-glutamate + Ornithine | cytosol | 2.3.1.35 | WP_072764030.1 | -
STPT1: Phosphoserine:homoserine phosphotransferase | L-Homoserine + O-Phospho-L-serine → O-Phospho-L-homoserine + L-Serine | cytosol | - | - | -